Organism: Thiothrix eikelboomii. Proteins placed by automatic annotation (unreviewed entries).

Sub-pathway: D-alanine from L-alanine
Step 1 of 1: alanine racemase (EC 5.1.1.1). Genes: SAMN02745130_02650 (A0A1T4X8Y4)
  L-alanine = D-alanine [RHEA:20249]

Pathway: D-alanine biosynthesis (amino-acid biosynthesis) in Thiothrix eikelboomii.
